Organism: Ectopseudomonas chengduensis. Proteins placed by automatic annotation (unreviewed entries).

Sub-pathway: L-homoserine from L-aspartate
Step 1 of 3: aspartate kinase (EC 2.7.2.4). Genes: SAMN05216576_11451 (A0A1G6TQD9)
  L-aspartate + ATP = 4-phospho-L-aspartate + ADP [RHEA:23776]
Step 2 of 3: aspartate-semialdehyde dehydrogenase (EC 1.2.1.11). Genes: asd (SAMN05216576_10325, A0A1G6LJ06)
  L-aspartate 4-semialdehyde + phosphate + NADP(+) = 4-phospho-L-aspartate + NADPH + H(+) [RHEA:24284]
Step 3 of 3: homoserine dehydrogenase (EC 1.1.1.3). Genes: SAMN05216576_102114 (A0A1G6KMA4), SAMN05216576_108193 (A0A1G6QVG9)
  L-homoserine + NAD(+) = L-aspartate 4-semialdehyde + NADH + H(+) [RHEA:15757]

Sub-pathway: O-succinyl-L-homoserine from L-homoserine
Step 1 of 1: homoserine O-succinyltransferase (EC 2.3.1.46). Genes: metXS (SAMN05216576_113189, A0A1G6TFG2)
  L-homoserine + succinyl-CoA = O-succinyl-L-homoserine + CoA [RHEA:22008]

Sub-pathway: L-homocysteine from O-succinyl-L-homoserine
Step 1 of 1. Genes: metZ (SAMN05216576_10335, A0A1G6LJD6)
  O-succinyl-L-homoserine + hydrogen sulfide = L-homocysteine + succinate [RHEA:27826]

Sub-pathway: L-methionine from L-homocysteine (MetE route)
Step 1 of 1: 5-methyltetrahydropteroyltriglutamate--homocysteine S-methyltransferase (EC 2.1.1.14). Genes: metE (SAMN05216576_105113, A0A1G6NGX8)
  5-methyltetrahydropteroyltri-L-glutamate + L-homocysteine = tetrahydropteroyltri-L-glutamate + L-methionine [RHEA:21196]

Sub-pathway: L-methionine from L-homocysteine (MetH route)
Step 1 of 1: methionine synthase (EC 2.1.1.13). Genes: SAMN05216576_11637 (A0A1G6UQA9)
  (6S)-5-methyl-5,6,7,8-tetrahydrofolate + L-homocysteine = (6S)-5,6,7,8-tetrahydrofolate + L-methionine [RHEA:11172]

Pathway: L-methionine biosynthesis via de novo pathway (amino-acid biosynthesis) in Ectopseudomonas chengduensis.
